Organism: Aspergillus turcosus. Proteins placed by automatic annotation (unreviewed entries).

Member: UDP-N-acetylglucosamine--dolichyl-phosphate N-acetylglucosaminephosphotransferase (EC 2.7.8.15). Genes: CFD26_105735 (A0A397HRV4)
  a di-trans,poly-cis-dolichyl phosphate + UDP-N-acetyl-alpha-D-glucosamine = an N-acetyl-alpha-D-glucosaminyl-diphospho-di-trans,poly-cis-dolichol + UMP [RHEA:13289]
Member: dolichyldiphosphatase (EC 3.6.1.43). Genes: CFD26_107192 (A0A229XKL6)
  a di-trans,poly-cis-dolichyl diphosphate + H2O = a di-trans,poly-cis-dolichyl phosphate + phosphate + H(+) [RHEA:14385]
Member: dolichyl-phosphate-mannose--protein mannosyltransferase (EC 2.4.1.109). Genes: CFD26_102404 (A0A3R7IPN7)
  a di-trans,poly-cis-dolichyl beta-D-mannosyl phosphate + L-seryl-[protein] = 3-O-(alpha-D-mannosyl)-L-seryl-[protein] + a di-trans,poly-cis-dolichyl phosphate + H(+) [RHEA:17377]
  a di-trans,poly-cis-dolichyl beta-D-mannosyl phosphate + L-threonyl-[protein] = 3-O-(alpha-D-mannosyl)-L-threonyl-[protein] + a di-trans,poly-cis-dolichyl phosphate + H(+) [RHEA:53396]
Member: dolichyl-phosphate beta-D-mannosyltransferase (EC 2.4.1.83). Genes: DPM1 (CFD26_105937, A0A229X8C9)
  a di-trans,poly-cis-dolichyl phosphate + GDP-alpha-D-mannose = a di-trans,poly-cis-dolichyl beta-D-mannosyl phosphate + GDP [RHEA:21184]
Member: dolichyl-diphosphooligosaccharide--protein glycotransferase (EC 2.4.99.18). Genes: STT3 (CFD26_101097, A0A3R7JJG0)
  a di-trans,poly-cis-dolichyl diphosphooligosaccharide + L-asparaginyl-[protein] = N(4)-(oligosaccharide-(1->4)-N-acetyl-beta-D-glucosaminyl-(1->4)-N-acetyl-beta-D-glucosaminyl)-L-asparaginyl-[protein] + a di-trans,poly-cis-dolichyl diphosphate + H(+) [RHEA:22980]
Member: GDP-Man:Man2GlcNAc2-PP-dolichol alpha-1,6-mannosyltransferase (EC 2.4.1.257); GDP-Man:Man1GlcNAc2-PP-dolichol alpha-1,3-mannosyltransferase (EC 2.4.1.132). Genes: CFD26_100089 (A0A421D6R1)
  an alpha-D-Man-(1->3)-beta-D-Man-(1->4)-beta-D-GlcNAc-(1->4)-alpha-D-GlcNAc-diphospho-di-trans,poly-cis-dolichol + GDP-alpha-D-mannose = an alpha-D-Man-(1->3)-[alpha-D-Man-(1->6)]-beta-D-Man-(1->4)-beta-D-GlcNAc-(1->4)-alpha-D-GlcNAc-diphospho-di-trans,poly-cis-dolichol + GDP + H(+) [RHEA:29519]
  a beta-D-Man-(1->4)-beta-D-GlcNAc-(1->4)-alpha-D-GlcNAc-diphospho-di-trans,poly-cis-dolichol + GDP-alpha-D-mannose = an alpha-D-Man-(1->3)-beta-D-Man-(1->4)-beta-D-GlcNAc-(1->4)-alpha-D-GlcNAc-diphospho-di-trans,poly-cis-dolichol + GDP + H(+) [RHEA:29515]
Member: GDP-Man:Man3GlcNAc2-PP-dolichol alpha-1,2-mannosyltransferase (EC 2.4.1.131). Genes: CFD26_102511 (A0A397GSW3)
  an alpha-D-Man-(1->3)-[alpha-D-Man-(1->6)]-beta-D-Man-(1->4)-beta-D-GlcNAc-(1->4)-alpha-D-GlcNAc-diphospho-di-trans,poly-cis-dolichol + 2 GDP-alpha-D-mannose = an alpha-D-Man-(1->2)-alpha-D-Man-(1->2)-alpha-D-Man-(1->3)-[alpha-D-Man-(1->6)]-beta-D-Man-(1->4)-beta-D-GlcNAc-(1->4)-alpha-D-GlcNAc-diphospho-di-trans,poly-cis-dolichol + 2 GDP + 2 H(+) [RHEA:29523]
Member: dolichyl-P-Man:Man5GlcNAc2-PP-dolichol alpha-1,3-mannosyltransferase (EC 2.4.1.258). Genes: ALG3_1 (CFD26_102488, A0A397IMH5)
  an alpha-D-Man-(1->2)-alpha-D-Man-(1->2)-alpha-D-Man-(1->3)-[alpha-D-Man-(1->6)]-beta-D-Man-(1->4)-beta-D-GlcNAc-(1->4)-alpha-D-GlcNAc-diphospho-di-trans,poly-cis-dolichol + a di-trans,poly-cis-dolichyl beta-D-mannosyl phosphate = an alpha-D-Man-(1->2)-alpha-D-Man-(1->2)-alpha-D-Man-(1->3)-[alpha-D-Man-(1->3)-alpha-D-Man-(1->6)]-beta-D-Man-(1->4)-beta-D-GlcNAc-(1->4)-alpha-D-GlcNAc-diphospho-di-trans,poly-cis-dolichol + a di-trans,poly-cis-dolichyl phosphate + H(+) [RHEA:29527]
Member: dolichyl-P-Man:Man7GlcNAc2-PP-dolichol alpha-1,6-mannosyltransferase (EC 2.4.1.260). Genes: CFD26_107460 (A0A3R7IM21)
  an alpha-D-Man-(1->2)-alpha-D-Man-(1->2)-alpha-D-Man-(1->3)-[alpha-D-Man-(1->2)-alpha-D-Man-(1->3)-alpha-D-Man-(1->6)]-beta-D-Man-(1->4)-beta-D-GlcNAc-(1->4)-alpha-D-GlcNAc-diphospho-di-trans,poly-cis-dolichol + a di-trans,poly-cis-dolichyl beta-D-mannosyl phosphate = an alpha-D-Man-(1->2)-alpha-D-Man-(1->2)-alpha-D-Man-(1->3)-[alpha-D-Man-(1->2)-alpha-D-Man-(1->3)-[alpha-D-Man-(1->6)]-alpha-D-Man-(1->6)]-beta-D-Man-(1->4)-beta-D-GlcNAc-(1->4)-alpha-D-GlcNAc-diphospho-di-trans,poly-cis-dolichol + a di-trans,poly-cis-dolichyl phosphate + H(+) [RHEA:29535]
Member: dolichyl-P-Glc:Glc2Man9GlcNAc2-PP-dolichol alpha-1,2-glucosyltransferase (EC 2.4.1.256). Genes: ALG10 (CFD26_107443, A0A397HTZ9)
  an alpha-D-Glc-(1->3)-alpha-D-Glc-(1->3)-alpha-D-Man-(1->2)-alpha-D-Man-(1->2)-alpha-D-Man-(1->3)-[alpha-D-Man-(1->2)-alpha-D-Man-(1->3)-[alpha-D-Man-(1->2)-alpha-D-Man-(1->6)]-alpha-D-Man-(1->6)]-beta-D-Man-(1->4)-beta-D-GlcNAc-(1->4)-alpha-D-GlcNAc-diphospho-di-trans,poly-cis-dolichol + a di-trans,poly-cis-dolichyl beta-D-glucosyl phosphate = a alpha-D-Glc-(1->2)-alpha-D-Glc-(1->3)-alpha-D-Glc-(1->3)-alpha-D-Man-(1->2)-alpha-D-Man-(1->2)-alpha-D-Man-(1->3)-[alpha-D-Man-(1->2)-alpha-D-Man-(1->3)-[alpha-D-Man-(1->2)-alpha-D-Man-(1->6)]-alpha-D-Man-(1->6)]-beta-D-Man-(1->4)-beta-D-GlcNAc-(1->4)-alpha-D-GlcNAc-diphospho-di-trans,poly-cis-dolichol + a di-trans,poly-cis-dolichyl phosphate + H(+) [RHEA:29543]
Member: ditrans,polycis-polyprenyl diphosphate synthase [(2E,6E)-farnesyl diphosphate specific] (EC 2.5.1.87). Genes: CFD26_103249 (A0A229YWZ9)
  n isopentenyl diphosphate + (2E,6E)-farnesyl diphosphate = a di-trans,poly-cis-polyprenyl diphosphate + n diphosphate [RHEA:53008]
Member: dolichyl-phosphate-mannose--protein mannosyltransferase (EC 2.4.1.109). Genes: CFD26_100328 (A0A229YWK3), CFD26_102652 (A0A397HMD8)
  a di-trans,poly-cis-dolichyl beta-D-mannosyl phosphate + L-threonyl-[protein] = 3-O-(alpha-D-mannosyl)-L-threonyl-[protein] + a di-trans,poly-cis-dolichyl phosphate + H(+) [RHEA:53396]
  a di-trans,poly-cis-dolichyl beta-D-mannosyl phosphate + L-seryl-[protein] = 3-O-(alpha-D-mannosyl)-L-seryl-[protein] + a di-trans,poly-cis-dolichyl phosphate + H(+) [RHEA:17377]
Member: mannosyl-oligosaccharide 1,2-alpha-mannosidase (EC 3.2.1.113). Genes: CFD26_106502 (A0A397I8D4), CFD26_103630 (A0A421CX86), MNS1B (CFD26_100210, A0A421CYZ6)
  N(4)-(alpha-D-Man-(1->2)-alpha-D-Man-(1->2)-alpha-D-Man-(1->3)-[alpha-D-Man-(1->2)-alpha-D-Man-(1->3)-[alpha-D-Man-(1->2)-alpha-D-Man-(1->6)]-alpha-D-Man-(1->6)]-beta-D-Man-(1->4)-beta-D-GlcNAc-(1->4)-beta-D-GlcNAc)-L-asparaginyl-[protein] (N-glucan mannose isomer 9A1,2,3B1,2,3) + 4 H2O = N(4)-(alpha-D-Man-(1->3)-[alpha-D-Man-(1->3)-[alpha-D-Man-(1->6)]-alpha-D-Man-(1->6)]-beta-D-Man-(1->4)-beta-D-GlcNAc-(1->4)-beta-D-GlcNAc)-L-asparaginyl-[protein] (N-glucan mannose isomer 5A1,2) + 4 beta-D-mannose [RHEA:56008]
  N(4)-(alpha-D-Man-(1->2)-alpha-D-Man-(1->2)-alpha-D-Man-(1->3)-[alpha-D-Man-(1->3)-[alpha-D-Man-(1->2)-alpha-D-Man-(1->6)]-alpha-D-Man-(1->6)]-beta-D-Man-(1->4)-beta-D-GlcNAc-(1->4)-beta-D-GlcNAc)-L-asparaginyl-[protein] (N-glucan mannose isomer 8A1,2,3B1,3) + 3 H2O = N(4)-(alpha-D-Man-(1->3)-[alpha-D-Man-(1->3)-[alpha-D-Man-(1->6)]-alpha-D-Man-(1->6)]-beta-D-Man-(1->4)-beta-D-GlcNAc-(1->4)-beta-D-GlcNAc)-L-asparaginyl-[protein] (N-glucan mannose isomer 5A1,2) + 3 beta-D-mannose [RHEA:56028]
Member: polyprenal reductase (EC 1.3.1.94). Genes: CFD26_105668 (A0A421D3G5)
  a di-trans,poly-cis-dolichal + NADP(+) = a di-trans,poly-cis-polyprenal + NADPH + H(+) [RHEA:80727]
Other members. Genes: CFD26_102235 (A0A229X6A0), CFD26_102827 (A0A229X8B6), CFD26_100464 (A0A229YEJ2), CFD26_100968 (A0A229YGR7), CFD26_100332 (A0A229YRR6), CFD26_105198 (A0A229YYJ7), CFD26_103536 (A0A3R7F9Y3), CFD26_104287 (A0A3R7FNT9), CFD26_102476 (A0A3R7JFM4), CFD26_106620 (A0A3R7JG84), CFD26_106140 (A0A3R7M0K2), CFD26_104893 (A0A421D186), CFD26_107110 (A0A421D7W7), CFD26_106897 (A0A421DEL3), CFD26_106388 (A0A421DHN9)

Pathway: protein glycosylation (protein modification) in Aspergillus turcosus.
